One subsystem of EMBL GEMs Porphyrobacter donghaensis DSM 16220, a genome-scale metabolic model of Porphyrobacter donghaensis DSM 16220: 5 reactions and 5 genes.
The model file names no subsystems; reactions are grouped by the subsystem or pathway that their identifiers have in BiGG, VMH, KEGG or MetaCyc, so a group may be only a fragment of its pathway.

reaction | equation | compartment | EC | gene rule | PMID
Dihydroxy acid dehydratase  2 3 dihydroxy 3 methylpentanoate | (R)-2,3-Dihydroxy-3-methylpentanoate -> H2O + R 2 Oxo 3 methylpentanoate | cytosol | - | WP_086608866.1 | -
Isoleucine dehydrogenase | H2O + L-Isoleucine + Nicotinamide adenine dinucleotide <-> H+ + Nicotinamide adenine dinucleotide - reduced + Ammonium + R 2 Oxo 3 methylpentanoate | cytosol | 1.4.1.20, 1.4.1.9 | WP_086608223.1 | -
Histidinol phosphate transaminase | L-Glutamate + 3-(Imidazol-4-yl)-2-oxopropyl phosphate -> 2-Oxoglutarate + H+ + L-Histidinol phosphate | cytosol | 2.6.1.9 | WP_086607368.1 | -
Ornithine carbamoyltransferase | Carbamoyl phosphate + L Ornithine <-> L-Citrulline + H+ + Phosphate | cytosol | 2.1.3.3 | WP_086606690.1 | -
Phosphoribosyl AMP cyclohydrolase | H+ + H2O + 1-(5-Phosphoribosyl)-AMP -> 1-(5-Phosphoribosyl)-5-[(5-phosphoribosylamino)methylideneamino]imidazole-4-carboxamide | cytosol | 3.5.4.19 | WP_086607518.1 | -

Subsystem: Amino acids and related molecules